# Monobactam biosynthesis - Pseudomonas viciae
KEGG pathway pvk00261
Organism: Pseudomonas viciae (Prokaryotes > Bacteria > other Gammaproteobacteria > Pseudomonas)
Projected from a reference pathway through KEGG orthologs, so not all of it need apply to this organism.
Class: Metabolism > Biosynthesis of other secondary metabolites

Monobactams are beta-lactam antibiotics containing a monocyclic beta-lactam nucleus, which is structurally different from penicillin and cephalosporin core structures with another fused ring. This diagram shows biosynthesis of nocardicin A, a naturally occurring monobactam, via the pentapeptide formed by condensation of L-4-hydroxyphenylglycine (L-pHPG), L-arginine and L-serine. Other naturally occurring monobactams are also shown but the biosynthetic pathway is not yet fully characterized. Sulfazecin and other 3-aminomonobactamic acid derivatives are derived from serine or threonine, and tabtoxinine-beta-lactam is a phytotoxin. Aztreonam, a synthetic monobactam originally isolated as SQ 26,180 from Chromobacterium violaceum, is the first clinically used monobactam.

Reactions:
  L-4-Hydroxyphenylglycine + L-Arginine + L-Serine => Nocardicin G. 5 ATP + 3 L-4-Hydroxyphenylglycine + L-Arginine + L-Serine + H2O <=> 5 AMP + 5 Diphosphate + Nocardicin G + L-4-Hydroxyphenylglycyl-L-arginine (R10880). Catalysed by MbtH protein: EPZ47_09080, EPZ47_17670.
  L-Aspartate => 4-Phospho-L-aspartate. ATP + L-Aspartate <=> ADP + 4-Phospho-L-aspartate (R00480, EC 2.7.2.4). Catalysed by aspartate kinase: EPZ47_22815.
  Sulfate => Adenylyl sulfate. ATP + Sulfate <=> Diphosphate + Adenylyl sulfate (R00529, EC 2.7.7.4). Catalysed by bifunctional enzyme CysN/CysC: cysN (EPZ47_04605); sulfate adenylyltransferase subunit 2: cysD (EPZ47_04600).
  Pyruvate + L-Aspartate 4-semialdehyde => (2S,4S)-4-Hydroxy-2,3,4,5-tetrahydrodipicolinate. L-Aspartate 4-semialdehyde + Pyruvate <=> (2S,4S)-4-Hydroxy-2,3,4,5-tetrahydrodipicolinate + H2O (R10147, EC 4.3.3.7). Catalysed by 4-hydroxy-tetrahydrodipicolinate synthase: EPZ47_05075, EPZ47_07335, EPZ47_18385, dapA (EPZ47_18430), EPZ47_18640.
  (2S,4S)-4-Hydroxy-2,3,4,5-tetrahydrodipicolinate => 2,3,4,5-Tetrahydrodipicolinate. 2,3,4,5-Tetrahydrodipicolinate + NAD+ + H2O <=> (2S,4S)-4-Hydroxy-2,3,4,5-tetrahydrodipicolinate + NADH + H+ (R04198, EC 1.17.1.8). Catalysed by 4-hydroxy-tetrahydrodipicolinate reductase: EPZ47_04030.
  (2S,4S)-4-Hydroxy-2,3,4,5-tetrahydrodipicolinate => 2,3,4,5-Tetrahydrodipicolinate. 2,3,4,5-Tetrahydrodipicolinate + NADP+ + H2O <=> (2S,4S)-4-Hydroxy-2,3,4,5-tetrahydrodipicolinate + NADPH + H+ (R04199, EC 1.17.1.8). Catalysed by 4-hydroxy-tetrahydrodipicolinate reductase: EPZ47_04030.
  Tabtoxinine-beta-lactam => N1-Acetyl-tabtoxinine-beta-lactam. Acetyl-CoA + Tabtoxinine-beta-lactam <=> CoA + N1-Acetyl-tabtoxinine-beta-lactam (R10893, EC 2.3.1.-). Catalysed by acetyltransferase: EPZ47_03005.
  L-Tyrosine + 4-Hydroxyphenylglyoxylate => L-4-Hydroxyphenylglycine + 3-(4-Hydroxyphenyl)pyruvate. 4-Hydroxyphenylglyoxylate + L-Tyrosine <=> L-4-Hydroxyphenylglycine + 3-(4-Hydroxyphenyl)pyruvate (R06626, EC 2.6.1.103). Catalysed by (S)-3,5-dihydroxyphenylglycine transaminase: EPZ47_20770.

Other genes on the map:
  asd (EPZ47_19470): aspartate-semialdehyde dehydrogenase [K00133; EC 1.2.1.11]

Compounds on the reference map, across all species:
S-Adenosyl-L-methionine; Pyruvate; L-Aspartate; Sulfate; L-Arginine; L-Serine; L-Tyrosine; L-Threonine; Adenylyl sulfate; L-Aspartate 4-semialdehyde; Isonocardicin A; 3-(4-Hydroxyphenyl)pyruvate; Nocardicin E; Nocardicin A; 4-Phospho-L-aspartate; (S)-4-Hydroxymandelate; 4-Hydroxyphenylglyoxylate; 2,3,4,5-Tetrahydrodipicolinate; N-Acetyl-L-2-amino-6-oxopimelate; L-4-Hydroxyphenylglycine; SQ 26180; Nocardicin C; Isonocardicin C; Nocardicin G; (2S,4S)-4-Hydroxy-2,3,4,5-tetrahydrodipicolinate; C20911; C20912; C20913; C20914; C20915; C20916; Tabtoxin; Tabtoxinine-beta-lactam; Isotabtoxin; Tabtoxinine-delta-lactam; N1-Acetyl-tabtoxinine-beta-lactam; Sulfazecin; MM 42842; 3alpha-Hydroxy-3-aminoacylmonobactamic acid

Related pathways:
  Alanine, aspartate and glutamate metabolism; Glycine, serine and threonine metabolism; Lysine biosynthesis; Phenylalanine, tyrosine and tryptophan biosynthesis
